Organism: Aegilops tauschii
Source: MapMan bin assignment (PLAZA 5.0)

Pathway (10):
AET1Gv20544600, AET2Gv20339100, AET3Gv20180200, AET3Gv20496900, AET4Gv20560200, AET5Gv20262200, AET5Gv20761100, AET6Gv20756100, AET7Gv20178100, AET7Gv20475100

Phenylalanine and tyrosine (13):
AET1Gv20482000, AET1Gv20651600, AET2Gv20152300, AET2Gv20662600, AET2Gv20662700, AET3Gv20708100, AET4Gv20511400, AET5Gv20867400, AET6Gv20378600, AET7Gv20622000, AET7Gv20833500, AET7Gv20992200, AET7Gv20992400

Tryptophan (15):
AET3Gv20677100 AET7Gv21256400 AET3Gv20076400 AET5Gv21022200 AET1Gv21015900 AET5Gv21021300 AET4Gv20757400 AET7Gv20844100 AET5Gv20425600 AET4Gv20546600 AET4Gv20530100 AET5Gv21022100 AET5Gv21126000 AET7Gv20769800 AET2Gv20740100

MapMan bin: Amino acid metabolism > biosynthesis > shikimate family
Identifier: 4.1.5
Parent bin: Amino acid metabolism > biosynthesis
Child terms with annotated genes: Amino acid metabolism > biosynthesis > shikimate family > shikimate pathway (10); Amino acid metabolism > biosynthesis > shikimate family > phenylalanine and tyrosine (13); Amino acid metabolism > biosynthesis > shikimate family > tryptophan (15)
